A KEGG organism pathway
Organism: Tepidibacter hydrothermalis (Prokaryotes > Bacteria > Clostridia > Tepidibacter)
Genes are placed on KEGG's reference pathway by orthology. The organism may not use every step.

Reaction sequence 1 (genes listed for only part of it)
1. 3-Phospho-D-glycerate => 3-Phosphonooxypyruvate. 3-Phospho-D-glycerate + NAD+ <=> 3-Phosphonooxypyruvate + NADH + H+ (R01513, EC 1.1.1.95). Catalysed by D-3-phosphoglycerate dehydrogenase / 2-oxoglutarate reductase: serA (P4S50_13015).
2. 3-Phosphonooxypyruvate => O-Phospho-L-serine. Reaction R04173. No gene is listed for this step.
3. O-Phospho-L-serine => L-Serine. O-Phospho-L-serine + H2O <=> L-Serine + Orthophosphate (R00582, EC 3.1.3.3). Catalysed by phosphoserine phosphatase: P4S50_08300, P4S50_08675.

Reaction sequence 2 (genes listed for only part of it)
1. D-Ribulose 5-phosphate + Formaldehyde => D-arabino-Hex-3-ulose 6-phosphate. Reaction R05338. No gene is listed for this step.
2. D-arabino-Hex-3-ulose 6-phosphate => D-Fructose 6-phosphate. Reaction R05339. No gene is listed for this step.
3. D-Fructose 6-phosphate => D-Fructose 1,6-bisphosphate. ATP + D-Fructose 6-phosphate <=> ADP + D-Fructose 1,6-bisphosphate (R00756, EC 2.7.1.11). Catalysed by 6-phosphofructokinase 1: pfkA (P4S50_01780).
4. D-Fructose 1,6-bisphosphate <=> D-Glyceraldehyde 3-phosphate. D-Fructose 1,6-bisphosphate <=> Glycerone phosphate + D-Glyceraldehyde 3-phosphate (R01068, EC 4.1.2.13). Catalysed by fructose-bisphosphate aldolase, class II: fba (P4S50_15565), fba (P4S50_15570).

Further reactions
- Glycine => L-Serine. 5,10-Methylenetetrahydrofolate + Glycine + H2O <=> Tetrahydrofolate + L-Serine (R00945, EC 2.1.2.1). Catalysed by glycine hydroxymethyltransferase: P4S50_12715.
- 2-Phospho-D-glycerate <=> Phosphoenolpyruvate. 2-Phospho-D-glycerate <=> Phosphoenolpyruvate + H2O (R00658, EC 4.2.1.11). Catalysed by enolase 1/2/3: eno (P4S50_04125).
- CO2 => Formylmethanofuran. Formylmethanofuran + 2 Oxidized ferredoxin + H2O <=> Methanofuran + 2 Reduced ferredoxin + CO2 + 2 H+ (R03015, EC 1.2.7.12). Catalysed by formylmethanofuran dehydrogenase subunit E: P4S50_01155.
- Acetate <=> Acetyl phosphate. ATP + Acetate <=> ADP + Acetyl phosphate (R00315, EC 2.7.2.1). Catalysed by acetate kinase: P4S50_11830.
- Acetyl-CoA => 5-Methyl-5,6,7,8-tetrahydromethanopterin. Acetyl-CoA + 5,6,7,8-Tetrahydromethanopterin <=> CoA + 5-Methyl-5,6,7,8-tetrahydromethanopterin + CO (R09096). Catalysed by acetyl-CoA decarbonylase/synthase, CODH/ACS complex subunit delta: acsD (P4S50_13885); acetyl-CoA decarbonylase/synthase, CODH/ACS complex subunit gamma: acsC (P4S50_13880).
- Dimethylamine => 2-(Methylthio)ethanesulfonate. Dimethylamine + Coenzyme M <=> 2-(Methylthio)ethanesulfonate + Methylamine (R09999, EC 2.1.1.247, 2.1.1.249). Catalysed by dimethylamine corrinoid protein: P4S50_03260.
- D-Fructose 1,6-bisphosphate => D-Fructose 6-phosphate. D-Fructose 1,6-bisphosphate + H2O <=> D-Fructose 6-phosphate + Orthophosphate (R00762, EC 3.1.3.11). Catalysed by fructose-1,6-bisphosphatase II: glpX (P4S50_00485), glpX (P4S50_00490).
- CO2 <=> CO. CO + H2O + 2 Oxidized ferredoxin <=> CO2 + 2 Reduced ferredoxin + 2 H+ (R07157, EC 1.2.7.4). Catalysed by anaerobic carbon-monoxide dehydrogenase catalytic subunit: cooS (P4S50_13930).
- CO => Acetyl-CoA. Acetyl-CoA + Tetrahydrosarcinapterin <=> CoA + 5-Methyl-H4SPT + CO (R10219). Catalysed by acetyl-CoA decarbonylase/synthase, CODH/ACS complex subunit delta: acsD; acetyl-CoA decarbonylase/synthase, CODH/ACS complex subunit gamma: acsC.
- L-Serine => 5,10-Methylenetetrahydromethanopterin. L-Serine + 5,6,7,8-Tetrahydromethanopterin <=> 5,10-Methylenetetrahydromethanopterin + Glycine + H2O (R09099, EC 2.1.2.1). Catalysed by glycine hydroxymethyltransferase: P4S50_12715.
- 2-Phospho-D-glycerate <=> 3-Phospho-D-glycerate (R01518, EC 5.4.2.12). Catalysed by 2,3-bisphosphoglycerate-independent phosphoglycerate mutase: gpmI (P4S50_04120).
- CO2 => Formate. CO2 + Hydrogen <=> Formate (R12754, EC 1.17.98.5). Catalysed by formate dehydrogenase (hydrogenase) / hydrogen-dependent carbon dioxide reductase: fdhF (P4S50_01330), fdhF (P4S50_01680); iron hydrogenase HydA2: P4S50_01340, P4S50_01695; FeS-containing electron transfer protein: P4S50_01335, P4S50_01345, P4S50_01690, P4S50_01700.
- Formylmethanofuran => Formate. Formylmethanofuran + H2O <=> Formate + Methanofuran (R08060, EC 1.2.7.12). Catalysed by formylmethanofuran dehydrogenase subunit E: P4S50_01155.
- Coenzyme F420 => Coenzyme F420-3. ATP + Coenzyme F420 + L-Glutamate <=> ADP + Coenzyme F420-3 + Orthophosphate (R09401, EC 6.3.2.32). Catalysed by gamma-F420-2:alpha-L-glutamate ligase: P4S50_17695.

Compounds on the reference map, across all species
CO2; Pyruvate; Acetyl-CoA; Acetate; Oxaloacetate; Glycine; Glyoxylate; Formate; L-Serine; Formaldehyde; Phosphoenolpyruvate; L-Tyrosine; D-Fructose 6-phosphate; Tetrahydrofolate; Glycerone phosphate; D-Glyceraldehyde 3-phosphate; Methanol; 5,10-Methylenetetrahydrofolate; (S)-Malate; Hydroxypyruvate; Glycerone; 3-Phospho-D-glycerate; D-Ribulose 5-phosphate; Methylamine; Acetyl phosphate; D-Xylulose 5-phosphate; CO; D-Glycerate; 2-Oxoadipate; D-Fructose 1,6-bisphosphate; Tyramine; Dimethylamine; Trimethylamine; Sulfoacetaldehyde; 2-Phospho-D-glycerate; Methanofuran; Coenzyme F420; Formylmethanofuran; O-Phospho-L-serine; S-Formylglutathione; N-Methyl-L-glutamate; Reduced coenzyme F420; Trimethylamine N-oxide; 5,6,7,8-Tetrahydromethanopterin; 5-Formyl-5,6,7,8-tetrahydromethanopterin; Methane; 3-Phosphonooxypyruvate; Coenzyme M; 2-(Methylthio)ethanesulfonate; 5,10-Methenyltetrahydromethanopterin; L-Malyl-CoA; 5,10-Methylenetetrahydromethanopterin; 5-Methyl-5,6,7,8-tetrahydromethanopterin; Coenzyme B; 5-Amino-6-(1-D-ribitylamino)uracil; Coenzyme M 7-mercaptoheptanoylthreonine-phosphate heterodisulfide; 3-Sulfopyruvate; D-arabino-Hex-3-ulose 6-phosphate; (2R)-O-Phospho-3-sulfolactate; (2R)-3-Sulfolactate; S-(Hydroxymethyl)glutathione; (R)-(Homo)2-citrate; 2-Oxopimelate; 2-Oxosuberate; 7-Oxoheptanoic acid; 7-Mercaptoheptanoic acid; 7-Mercaptoheptanoylthreonine; (-)-threo-Iso(homo)2-citrate; (R)-(Homo)3-citrate; (-)-threo-Iso(homo)3-citrate; 5-Methyl-H4SPT; Tetrahydrosarcinapterin; Coenzyme F420-3; Coenzyme F420-1; Coenzyme F420-0; 7,8-Didemethyl-8-hydroxy-5-deazariboflavin; (2S)-Lactyl-2-diphospho-5'-guanosine; (2S)-2-Phospholactate; cis-(Homo)2-aconitate; cis-(Homo)3-aconitate; gamma-Glutamyltyramine; (5-Formylfuran-3-yl)methyl phosphate; [5-(Aminomethyl)furan-3-yl]methyl phosphate; [5-(Aminomethyl)furan-3-yl]methyl diphosphate; (4-{4-[2-(gamma-L-Glutamylamino)ethyl]phenoxymethyl}furan-2-yl)methanamine; 5-Amino-5-(4-hydroxybenzyl)-6-(D-ribitylimino)-5,6-dihydrouracil; Dehydro coenzyme F420-0; Enolpyruvoyl-2-diphospho-5'-guanosine

This pathway is Methane metabolism - Tepidibacter hydrothermalis.
KEGG pathway thyr00680
Class: Metabolism > Energy metabolism

Methane is metabolized principally by methanotrophs and methanogens in the global carbon cycle. Methanotrophs consume methane as the only source of carbon, while methanogens produce methane as a metabolic byproduct. Methylotrophs, which are microorganisms that can obtain energy for growth by oxidizing one-carbon compounds, such as methanol and methane, are situated between methanotrophs and methanogens. Methanogens can obtain energy for growth by converting a limited number of substrates to methane under anaerobic conditions. Three types of methanogenic pathways are known: CO2 to methane, methanol to methane, and acetate to methane. Methanogens use 2-mercaptoethanesulfonate (CoM; coenzyme M) as the terminal methyl carrier in methanogenesis and have four enzymes for CoM biosynthesis. Coenzyme B-Coenzyme M heterodisulfide reductase (Hdr), requiring for the final reaction steps of methanogenic pathway, is divided into two types: cytoplasmic HdrABC in most methanogens and membrane-bound HdrED in Methanosarcina species. In methanotrophs and methyltrophs methane is oxidized to form formaldehyde, which is at the diverging point for further oxidation to CO2 for energy source and assimilation for biosynthesis. There are three pathways that convert formaldehyde to C2 or C3 compounds: serine pathway, ribulose monophosphate pathway, and xylulose monophosphate pathway. The first two pathways are found in prokaryotes and the third is found in yeast. As a special case of methylotrophs, various amines can be used as carbon sources in trimethylamine metabolism.

Related pathways
- Glycolysis / Gluconeogenesis; Pentose phosphate pathway; Glycine, serine and threonine metabolism; Lysine biosynthesis; Glyoxylate and dicarboxylate metabolism; Other carbon fixation pathways; Riboflavin metabolism; Folate biosynthesis; Nitrogen metabolism; Sulfur metabolism
